Gluconeogenesis in Notiomystis cincta

Class: Carbohydrate biosynthesis. Proteins placed by automatic annotation (unreviewed entries).

Member: phosphoenolpyruvate carboxykinase (GTP) (EC 4.1.1.32). Genes: Pck1 (NOTCIN_R05271, A0A7K6V3P4)
  oxaloacetate + GTP = phosphoenolpyruvate + GDP + CO2 [RHEA:10388]
  L-seryl-[protein] + GTP = O-phospho-L-seryl-[protein] + GDP + H(+) [RHEA:64020]
Member: fructose-bisphosphatase (EC 3.1.3.11). Genes: Fbp2 (NOTCIN_R03598, A0A7K6V6S4), Fbp1 (NOTCIN_R03597, A0A7K6V7C8)
  beta-D-fructose 1,6-bisphosphate + H2O = beta-D-fructose 6-phosphate + phosphate [RHEA:11064]
Member: glucose-6-phosphatase (EC 3.1.3.9). Genes: G6pc2 (NOTCIN_R07240, A0A7K6V020), G6pc (NOTCIN_R04530, A0A7K6V9N3)
  D-glucose 6-phosphate + H2O = D-glucose + phosphate [RHEA:16689]
Member: triose-phosphate isomerase (EC 5.3.1.1); methylglyoxal synthase (EC 4.2.3.3). Genes: Tpi1 (NOTCIN_R04901, A0A7K6VTM1)
  D-glyceraldehyde 3-phosphate = dihydroxyacetone phosphate [RHEA:18585]
  dihydroxyacetone phosphate = methylglyoxal + phosphate [RHEA:17937]
